Organism: Anthoceros agrestis
Source: MapMan bin assignment (PLAZA 5.0)

Sulfate transporter (3):
AagrBONN_evm.TU.Sc2ySwM_228.5580, AagrBONN_evm.TU.Sc2ySwM_344.4115, AagrBONN_evm.TU.Sc2ySwM_344.4117

Molybdate transporter (5):
AagrBONN_evm.TU.Sc2ySwM_117.1290, AagrBONN_evm.TU.Sc2ySwM_117.1296, AagrBONN_evm.TU.Sc2ySwM_117.1318, AagrBONN_evm.TU.Sc2ySwM_340.487, AagrBONN_evm.TU.Sc2ySwM_362.2276

MapMan bin: Solute transport > carrier-mediated transport > APC superfamily > SulP family
Identifier: 24.2.3.1
Parent bin: Solute transport > carrier-mediated transport > APC superfamily
Child terms with annotated genes: Solute transport > carrier-mediated transport > APC superfamily > SulP family > sulfate transporter (SULTR) (3); Solute transport > carrier-mediated transport > APC superfamily > SulP family > molybdate transporter (MOT) (5)
